Oxidative phosphorylation in Geodermatophilus ruber

Class: Energy metabolism. Proteins placed by automatic annotation (unreviewed entries).

Member: cytochrome-c oxidase (EC 7.1.1.9). Genes: SAMN04488085_10235 (A0A1I4A1W7), SAMN04488085_102159 (A0A1I4ACR0), SAMN04488085_10539 (A0A1I4DUW9)
  4 Fe(II)-[cytochrome c] + O2 + 8 H(+)(in) = 4 Fe(III)-[cytochrome c] + 2 H2O + 4 H(+)(out) [RHEA:11436]
